EMBL GEMs Sphingopyxis macrogoltabida 203: Glycine and Serine Metabolism
Organism: Sphingopyxis macrogoltabida 203
9 reactions and 21 genes.
The model file names no subsystems; reactions are grouped by the subsystem or pathway that their identifiers have in BiGG, VMH, KEGG or MetaCyc, so a group may be only a fragment of its pathway.

1. D-serine dehydrogenase
   NADP+ + D-Serine ⇌ 2-Aminomalonate semialdehyde + H+ + NADPH  (cytosol)
   Genes: WP_054725197.1 or WP_054732899.1

2. L-serine dehydrogenase, EC 1.1.1.276
   NADP+ + L-Serine ⇌ 2-Aminomalonate semialdehyde + H+ + NADPH  (cytosol)
   Genes: WP_054725197.1 or WP_054732899.1 or WP_054734321.1

3. Phosphoglycerate dehydrogenase, EC 1.1.1.95
   3-Phospho-D-glycerate + NAD+ → 3-Phosphohydroxypyruvate + H+ + NADH  (cytosol)
   Genes: WP_054724698.1 or WP_054728642.1

4. Phosphoserine transaminase, EC 2.6.1.52
   3-Phosphohydroxypyruvate + L-Glutamate → 2-Oxoglutarate + O-Phospho-L-serine  (cytosol)
   Genes: WP_054724700.1

5. Phosphoserine phosphatase (L-serine), EC 3.1.3.3
   H2O + O-Phospho-L-serine → Phosphate + L-Serine  (cytosol)
   Genes: WP_054728299.1 or WP_082395464.1 or WP_082395810.1

6. Glycine hydroxymethyltransferase, reversible, EC 2.1.2.1
   L-Serine + 5,6,7,8-Tetrahydrofolate ⇌ Glycine + H2O + 5,10-Methylenetetrahydrofolate  (cytosol)
   Genes: WP_054727635.1 or WP_054730871.1

7. Glycine C-acetyltransferase, EC 2.3.1.37
   Acetyl-CoA + Glycine ⇌ L-2-Amino-3-oxobutanoate + CoA  (cytosol)
   Genes: WP_054729804.1

8. L-serine deaminase, EC 4.3.1.19
   L-Serine → Ammonium + Pyruvate  (cytosol)
   Genes: WP_054724371.1 or WP_054724476.1 or WP_054726666.1 or WP_054730654.1

9. Sarcosine oxidase, EC 1.5.3.1
   H2O + O2 + Sarcosine → Formaldehyde + Glycine + Hydrogen peroxide  (cytosol)
   Genes: WP_082395375.1 or (WP_054730423.1 and WP_054730426.1 and WP_054730428.1 and WP_054730431.1)